Heme O biosynthesis in Novosphingobium aerophilum

Class: Porphyrin-containing compound metabolism. Proteins placed by automatic annotation (unreviewed entries).

Sub-pathway: heme O from protoheme
Step 1 of 1: heme o synthase (EC 2.5.1.141). Genes: ctaB (H7F49_11525, A0A7X1F8I0)
  heme b + (2E,6E)-farnesyl diphosphate + H2O = Fe(II)-heme o + diphosphate [RHEA:28070]
